EMBL GEMs Celeribacter indicus P73: Butanoate metabolism
Organism: Celeribacter indicus P73
3 reactions and 3 genes.
The model file names no subsystems; reactions are grouped by the subsystem or pathway that their identifiers have in BiGG, VMH, KEGG or MetaCyc, so a group may be only a fragment of its pathway.

1. R R  butanediol dehydrogenase (BTDD_RR), EC 1.1.1.4
   Nicotinamide adenine dinucleotide + R R 2 3 Butanediol <-> H+ + Nicotinamide adenine dinucleotide - reduced + R Acetoin  (cytosol)
   Genes: WP_043868319.1

2. Acetoin dehydrogenase (ACTDa)
   Nicotinamide adenine dinucleotide phosphate + R Acetoin -> H+ + Nicotinamide adenine dinucleotide phosphate - reduced + Diacetyl  (cytosol)
   Genes: WP_043871194.1

3. HCO3 equilibration reaction (HCO3E), EC 4.2.1.1
   CO2 + H2O <-> H+ + Bicarbonate  (cytosol)
   Genes: WP_043868334.1 (can also be spontaneous)

Genes: WP_043871194.1, WP_043868319.1, WP_043868334.1